L-tryptophan degradation via kynurenine pathway in Lingula anatina

Class: Amino-acid degradation. Proteins placed by automatic annotation (unreviewed entries).

Sub-pathway: L-kynurenine from L-tryptophan
Step 1 of 2: tryptophan 2,3-dioxygenase (EC 1.13.11.11). Genes: LOC106154318 (A0A1S3HF21), LOC106154798 (A0A1S3HIB8)
  L-tryptophan + O2 = N-formyl-L-kynurenine [RHEA:24536]
Step 2 of 2: arylformamidase (EC 3.5.1.9). Genes: LOC106180725 (A0A1S3KC92)
  N-formyl-L-kynurenine + H2O = L-kynurenine + formate + H(+) [RHEA:13009]
